Protein translocation > peroxisome > PEX19 insertion system
Digitaria exilis, MapMan bin assignment (PLAZA 5.0)

Identifier: 23.4.2
Parent bin: Protein translocation > peroxisome
Child terms with annotated genes: Protein translocation > peroxisome > PEX19 insertion system > chaperone component PEX19 (2); Protein translocation > peroxisome > PEX19 insertion system > membrane anchor component PEX3 (1); Protein translocation > peroxisome > PEX19 insertion system > PEX3-recruiting component PEX16 (2)

Protein translocation > peroxisome > PEX19 insertion system > chaperone component PEX19 (2):
- Dexi1A01G0022430
- Dexi1B01G0021350

Protein translocation > peroxisome > PEX19 insertion system > membrane anchor component PEX3 (1):
Dexi2B01G0013800

Protein translocation > peroxisome > PEX19 insertion system > PEX3-recruiting component PEX16 (2):
Dexi1A01G0002000, Dexi1B01G0002050
